# Sevir.9G421800 targets

Organism: Setaria viridis
Source: PlantRegMap
Method: promoter motif matches that lie in conserved elements or pass the FunTFBS conservation filter

Targets with a functional binding site (FunTFBS) (6):
Sevir.9G550300, Sevir.1G336700, Sevir.3G229100, Sevir.4G270000, Sevir.5G334100, Sevir.2G225400

Targets with a motif in a conserved element (41):
Sevir.7G198300 Sevir.1G076900 Sevir.5G035900 Sevir.2G311800 Sevir.9G464600 Sevir.2G380000 Sevir.9G132600 Sevir.1G231100 Sevir.3G149500 Sevir.3G289600 Sevir.4G264700 Sevir.1G308900 Sevir.5G345200 Sevir.2G381800 Sevir.7G021600 Sevir.9G312900 Sevir.9G084200 Sevir.7G235400 Sevir.3G157000 Sevir.7G083300 Sevir.7G229100 Sevir.2G121700 Sevir.7G194800 Sevir.3G097700 Sevir.1G245000
Sevir.1G380800 Sevir.5G048400 Sevir.1G286200 Sevir.1G355800 Sevir.9G107800 Sevir.5G287400 Sevir.9G199500 Sevir.5G201900 Sevir.1G201400 Sevir.1G254900 Sevir.9G081600 Sevir.2G319400 Sevir.7G045700 Sevir.3G235900 Sevir.1G331600 Sevir.5G286800
